# Carbon fixation pathways in prokaryotes - Aeropyrum pernix
KEGG pathway ape00720
Organism: Aeropyrum pernix (Prokaryotes > Archaea > Thermoproteota > Aeropyrum)
Derived from the reference map by orthology, which does not show that the pathway is active here.
Class: Metabolism > Energy metabolism

Reductive citrate cycle (Arnon-Buchanan cycle) (module M00173, partly present):
1. Acetyl-CoA => Pyruvate. 2 Reduced ferredoxin + Acetyl-CoA + CO2 + 2 H+ <=> 2 Oxidized ferredoxin + Pyruvate + CoA (R01196, EC 1.2.7.11). Catalysed by 2-oxoglutarate/2-oxoacid ferredoxin oxidoreductase subunit alpha: APE_1473.1, APE_2126.1; 2-oxoglutarate/2-oxoacid ferredoxin oxidoreductase subunit beta: APE_1472, APE_2128.
2. Pyruvate => Phosphoenolpyruvate. ATP + Pyruvate + H2O <=> AMP + Phosphoenolpyruvate + Orthophosphate (R00199, EC 2.7.9.2). Catalysed by pyruvate, water dikinase: ppsA (APE_0650.1).
3. Phosphoenolpyruvate => Oxaloacetate. Reaction R00345. No gene is listed for this step.
4. Oxaloacetate => (S)-Malate. (S)-Malate + NAD+ <=> Oxaloacetate + NADH + H+ (R00342, EC 1.1.1.37). Catalysed by malate dehydrogenase: mdh (APE_0672.1).
5. (S)-Malate <=> Fumarate. (S)-Malate <=> Fumarate + H2O (R01082, EC 4.2.1.2). Catalysed by fumarate hydratase, class II: fumC (APE_1816.1).
6. Fumarate <=> Succinate. Quinone + Succinate <=> Hydroquinone + Fumarate (R02164, EC 1.3.5.1). Catalysed by succinate dehydrogenase flavoprotein subunit: sdhA (APE_0950.1); succinate dehydrogenase iron-sulfur subunit: sdhB (APE_0946); succinate dehydrogenase cytochrome b subunit: sdhC (APE_0948.1); succinate dehydrogenase membrane anchor subunit: sdhD (APE_0947).
7. Succinate => Succinyl-CoA. ATP + Succinate + CoA <=> ADP + Orthophosphate + Succinyl-CoA (R00405, EC 6.2.1.5). Catalysed by succinyl-CoA synthetase alpha subunit: sucD (APE_1072.1); succinyl-CoA synthetase beta subunit: sucC (APE_1065.1).
8. Succinyl-CoA => 2-Oxoglutarate. 2 Reduced ferredoxin + Succinyl-CoA + CO2 + 2 H+ <=> 2 Oxidized ferredoxin + 2-Oxoglutarate + CoA (R01197, EC 1.2.7.11, 1.2.7.3). Catalysed by 2-oxoglutarate/2-oxoacid ferredoxin oxidoreductase subunit alpha: APE_1473.1, APE_2126.1; 2-oxoglutarate/2-oxoacid ferredoxin oxidoreductase subunit beta: APE_1472, APE_2128.
9. 2-Oxoglutarate => Isocitrate. Isocitrate + NADP+ <=> 2-Oxoglutarate + CO2 + NADPH + H+ (R00267, EC 1.1.1.42). Catalysed by isocitrate dehydrogenase: APE_0689.1.
10. Isocitrate => cis-Aconitate. Isocitrate <=> cis-Aconitate + H2O (R01900, EC 4.2.1.3). Catalysed by aconitate hydratase: citB (APE_1618.1).
11. cis-Aconitate => Citrate. Citrate <=> cis-Aconitate + H2O (R01325, EC 4.2.1.3). Catalysed by aconitate hydratase: citB.
12. Citrate => (3S)-Citryl-CoA. Reaction R01322. No gene is listed for this step.
13. (3S)-Citryl-CoA => Oxaloacetate + Acetyl-CoA. Reaction R00354. No gene is listed for this step.

Further reactions:
(R)-Methylmalonyl-CoA <=> Succinyl-CoA (R00833, EC 5.4.99.2). Catalysed by methylmalonyl-CoA mutase, N-terminal domain: APE_1687; methylmalonyl-CoA mutase, C-terminal domain: APE_1686.1.
Crotonoyl-CoA => (S)-3-Hydroxybutanoyl-CoA. (S)-3-Hydroxybutanoyl-CoA <=> Crotonoyl-CoA + H2O (R03026, EC 4.2.1.17). Catalysed by enoyl-CoA hydratase / 3-hydroxyacyl-CoA dehydrogenase: APE_1484.1.
(S)-3-Hydroxybutanoyl-CoA => Acetoacetyl-CoA. (S)-3-Hydroxybutanoyl-CoA + NAD+ <=> Acetoacetyl-CoA + NADH + H+ (R01975, EC 1.1.1.35). Catalysed by enoyl-CoA hydratase / 3-hydroxyacyl-CoA dehydrogenase: APE_1484.1.
Acetoacetyl-CoA => Acetyl-CoA. 2 Acetyl-CoA <=> CoA + Acetoacetyl-CoA (R00238, EC 2.3.1.9). Catalysed by acetyl-CoA C-acetyltransferase: APE_0929.1, APE_2108, APE_2382.1, APE_2384.
Acetate => Acetyl-CoA. ATP + Acetate + CoA <=> AMP + Diphosphate + Acetyl-CoA (R00235, EC 6.2.1.1). Catalysed by acetyl-CoA synthetase: acsA (APE_1346.1), acsA (APE_2604), acsA (APE_2604a.1).
